Pathway: Riboflavin metabolism - Saccharolobus islandicus REY15A
KEGG pathway sir00740
Organism: Saccharolobus islandicus REY15A (Prokaryotes > Archaea > Thermoproteota > Saccharolobus)
Projected from a reference pathway through KEGG orthologs, so not all of it need apply to this organism.
Class: Metabolism > Metabolism of cofactors and vitamins

Riboflavin biosynthesis, fungi, GTP => riboflavin/FMN/FAD (module M00911, partly present):
Step 1: GTP => 2,5-Diamino-6-(5-phospho-D-ribosylamino)pyrimidin-4(3H)-one. Reaction R00425. No gene is listed for this step.
Step 2: 2,5-Diamino-6-(5-phospho-D-ribosylamino)pyrimidin-4(3H)-one => 2,5-Diamino-6-(5-phospho-D-ribitylamino)pyrimidin-4(3H)-one. 2,5-Diamino-6-(5-phospho-D-ribosylamino)pyrimidin-4(3H)-one + NADH + H+ <=> 2,5-Diamino-6-(5-phospho-D-ribitylamino)pyrimidin-4(3H)-one + NAD+ (R09375, EC 1.1.1.302). Catalysed by 2,5-diamino-6-(ribosylamino)-4(3H)-pyrimidinone 5'-phosphate reductase: SiRe_0492. Alternatively: 2,5-Diamino-6-(5-phospho-D-ribosylamino)pyrimidin-4(3H)-one + NADPH + H+ <=> 2,5-Diamino-6-(5-phospho-D-ribitylamino)pyrimidin-4(3H)-one + NADP+ (R09376, EC 1.1.1.302). Catalysed by 2,5-diamino-6-(ribosylamino)-4(3H)-pyrimidinone 5'-phosphate reductase: SiRe_0492.
Step 3: 2,5-Diamino-6-(5-phospho-D-ribitylamino)pyrimidin-4(3H)-one => 5-Amino-6-(5'-phospho-D-ribitylamino)uracil. Reaction R09377. No gene is listed for this step.
Step 4: 5-Amino-6-(5'-phospho-D-ribitylamino)uracil => 5-Amino-6-(1-D-ribitylamino)uracil. Reaction R07280. No gene is listed for this step.
Step 5: New starting compound: D-Ribulose 5-phosphate => L-3,4-Dihydroxybutan-2-one 4-phosphate. D-Ribulose 5-phosphate <=> L-3,4-Dihydroxybutan-2-one 4-phosphate + Formate (R07281, EC 4.1.99.12). Catalysed by 3,4-dihydroxy 2-butanone 4-phosphate synthase: SiRe_1597.
Step 6: 5-Amino-6-(1-D-ribitylamino)uracil + L-3,4-Dihydroxybutan-2-one 4-phosphate => 6,7-Dimethyl-8-(D-ribityl)lumazine. 5-Amino-6-(1-D-ribitylamino)uracil + L-3,4-Dihydroxybutan-2-one 4-phosphate <=> 6,7-Dimethyl-8-(D-ribityl)lumazine + 2 H2O + Orthophosphate (R04457, EC 2.5.1.78). Catalysed by 6,7-dimethyl-8-ribityllumazine synthase: SiRe_1599.
Step 7: 6,7-Dimethyl-8-(D-ribityl)lumazine => Riboflavin. 2 6,7-Dimethyl-8-(D-ribityl)lumazine <=> Riboflavin + 5-Amino-6-(1-D-ribitylamino)uracil (R00066, EC 2.5.1.9). Catalysed by riboflavin synthase: SiRe_1598.
Step 8: Riboflavin => FMN. Reaction R00549. No gene is listed for this step.
Step 9: FMN => FAD. ATP + FMN <=> Diphosphate + FAD (R00161, EC 2.7.7.2). Catalysed by FAD synthetase: SiRe_1135.

Further reactions:
- GTP => 2-Amino-5-formylamino-6-(5-phospho-D-ribosylamino)pyrimidin-4(3H)-one. GTP + 3 H2O <=> 2-Amino-5-formylamino-6-(5-phospho-D-ribosylamino)pyrimidin-4(3H)-one + 2 Orthophosphate (R07306, EC 3.5.4.29). Catalysed by GTP cyclohydrolase IIa: SiRe_1600.
- Riboflavin => FMN. CTP + Riboflavin <=> CDP + FMN (R08574, EC 2.7.1.161). Catalysed by riboflavin kinase, archaea type: SiRe_1134.
- Reduced FMN => Dimethylbenzimidazole. Reduced FMN + Oxygen <=> Dimethylbenzimidazole + D-Erythrose 4-phosphate + H2O (R09083, EC 1.13.11.79). Catalysed by 5,6-dimethylbenzimidazole synthase: SiRe_2639.
- Dimethylallyl phosphate + Reduced FMN => Prenylated FMNH2. Dimethylallyl phosphate + Reduced FMN <=> Prenylated FMNH2 + Orthophosphate (R11225, EC 2.5.1.129). Catalysed by flavin prenyltransferase: SiRe_1565.
- Dimethylallyl diphosphate => Dimethylallyl phosphate. Dimethylallyl diphosphate + H2O <=> Dimethylallyl phosphate + Orthophosphate (R12896, EC 3.6.1.-). Catalysed by ADP-ribose diphosphatase: SiRe_2679.

Compounds on the reference map, across all species:
FAD; GTP; FMN; D-Ribulose 5-phosphate; Dimethylallyl diphosphate; Riboflavin; Ribitol; Reduced riboflavin; 5-Amino-6-(5'-phosphoribosylamino)uracil; 2,5-Diamino-6-(5-phospho-D-ribosylamino)pyrimidin-4(3H)-one; FADH2; Prenol; Lumichrome; Reduced FMN; Dimethylbenzimidazole; 6,7-Dimethyl-8-(D-ribityl)lumazine; 5-Amino-6-(5'-phospho-D-ribitylamino)uracil; 5-Amino-6-(1-D-ribitylamino)uracil; 7-Hydroxy-6-methyl-8-ribityllumazine; L-3,4-Dihydroxybutan-2-one 4-phosphate; 2-Amino-5-formylamino-6-(5-phospho-D-ribosylamino)pyrimidin-4(3H)-one; 2,5-Diamino-6-(5-phospho-D-ribitylamino)pyrimidin-4(3H)-one; Dimethylallyl phosphate; Prenylated FMNH2

Related pathways:
- Pentose phosphate pathway; Pentose and glucuronate interconversions; Purine metabolism; Porphyrin metabolism; Terpenoid backbone biosynthesis
